Receptor: RAMP3
Organism: Ovis aries

Ligands in cell-cell communication lists:
ADM: listed by ConnectomeDB2025; inferred from the human pair; PMID 12565884, 14712479, 15692146, 27013657, 30139742
ADM2: listed by ConnectomeDB2025; inferred from the human pair; PMID 30139742
ENSOARG00020007716: listed by ConnectomeDB2025; inferred from the human pair; PMID 15692146, 18599553, 26423127